Organism: Oryza brachyantha
Source: MapMan bin assignment (PLAZA 5.0)

Genes assigned to this bin (1):
- LOC102699382 (G-patch domain-containing protein 1)

MapMan bin: Protein biosynthesis > ribosome biogenesis > large ribosomal subunit (LSU) > LSU processome > 60S ribosomal subunit cytoplasmic maturation > maturation factor (GDP1)
Identifier: 17.1.2.2.3.7
Parent bin: Protein biosynthesis > ribosome biogenesis > large ribosomal subunit (LSU) > LSU processome > 60S ribosomal subunit cytoplasmic maturation
